Fatty acid biosynthesis - Paracoccus qomolangmaensis
KEGG pathway pqo00061
Organism: Paracoccus qomolangmaensis (Prokaryotes > Bacteria > Alphaproteobacteria > Paracoccus)
Derived from the reference map by orthology, which does not show that the pathway is active here.
Only part of this genome's gene assignments is listed here.
Class: Metabolism > Lipid metabolism

## Reactions
- Acetyl-[acyl-carrier protein] + Malonyl-[acyl-carrier protein] => Acetoacetyl-[acp]. Acetyl-[acyl-carrier protein] + Malonyl-[acyl-carrier protein] <=> Acetoacetyl-[acp] + CO2 + Acyl-carrier protein (R04355, EC 2.3.1.179, 2.3.1.41). Catalysed by 3-oxoacyl-[acyl-carrier-protein] synthase I: fabB (PXD02_12100); 3-oxoacyl-[acyl-carrier-protein] synthase II: fabF (PXD02_11845).
- (3R)-3-Hydroxybutanoyl-[acyl-carrier protein] <=> But-2-enoyl-[acyl-carrier protein]. (3R)-3-Hydroxybutanoyl-[acyl-carrier protein] <=> But-2-enoyl-[acyl-carrier protein] + H2O (R04428, EC 4.2.1.59). Catalysed by 3-hydroxyacyl-[acyl-carrier protein] dehydratase / trans-2-decenoyl-[acyl-carrier protein] isomerase: fabA (PXD02_12095).
- Butyryl-[acp] + Malonyl-[acyl-carrier protein] => 3-Oxohexanoyl-[acp]. Butyryl-[acp] + Malonyl-[acyl-carrier protein] <=> 3-Oxohexanoyl-[acp] + CO2 + Acyl-carrier protein (R04952, EC 2.3.1.179, 2.3.1.41). Catalysed by 3-oxoacyl-[acyl-carrier-protein] synthase I: fabB; 3-oxoacyl-[acyl-carrier-protein] synthase II: fabF.
- (3R)-3-Hydroxyhexanoyl-[acyl-carrier protein] <=> trans-Hex-2-enoyl-[acp]. (3R)-3-Hydroxyhexanoyl-[acyl-carrier protein] <=> trans-Hex-2-enoyl-[acp] + H2O (R04954, EC 4.2.1.59). Catalysed by 3-hydroxyacyl-[acyl-carrier protein] dehydratase / trans-2-decenoyl-[acyl-carrier protein] isomerase: fabA.
- Hexanoyl-[acp] + Malonyl-[acyl-carrier protein] => 3-Oxooctanoyl-[acp]. Hexanoyl-[acp] + Malonyl-[acyl-carrier protein] <=> 3-Oxooctanoyl-[acp] + CO2 + Acyl-carrier protein (R04957, EC 2.3.1.179, 2.3.1.41). Catalysed by 3-oxoacyl-[acyl-carrier-protein] synthase I: fabB; 3-oxoacyl-[acyl-carrier-protein] synthase II: fabF.
- (3R)-3-Hydroxyoctanoyl-[acyl-carrier protein] <=> trans-Oct-2-enoyl-[acp]. (3R)-3-Hydroxyoctanoyl-[acyl-carrier protein] <=> trans-Oct-2-enoyl-[acp] + H2O (R04537, EC 4.2.1.59). Catalysed by 3-hydroxyacyl-[acyl-carrier protein] dehydratase / trans-2-decenoyl-[acyl-carrier protein] isomerase: fabA.
- Octanoyl-[acp] + Malonyl-[acyl-carrier protein] => 3-Oxodecanoyl-[acp]. Octanoyl-[acp] + Malonyl-[acyl-carrier protein] <=> 3-Oxodecanoyl-[acp] + CO2 + Acyl-carrier protein (R04960, EC 2.3.1.179, 2.3.1.41). Catalysed by 3-oxoacyl-[acyl-carrier-protein] synthase I: fabB; 3-oxoacyl-[acyl-carrier-protein] synthase II: fabF.
- (3R)-3-Hydroxydecanoyl-[acyl-carrier protein] <=> trans-Dec-2-enoyl-[acp]. (3R)-3-Hydroxydecanoyl-[acyl-carrier protein] <=> trans-Dec-2-enoyl-[acp] + H2O (R04535, EC 4.2.1.59). Catalysed by 3-hydroxyacyl-[acyl-carrier protein] dehydratase / trans-2-decenoyl-[acyl-carrier protein] isomerase: fabA.
- Decanoyl-[acp] + Malonyl-[acyl-carrier protein] => 3-Oxododecanoyl-[acp]. Decanoyl-[acp] + Malonyl-[acyl-carrier protein] <=> 3-Oxododecanoyl-[acp] + CO2 + Acyl-carrier protein (R04963, EC 2.3.1.179, 2.3.1.41). Catalysed by 3-oxoacyl-[acyl-carrier-protein] synthase I: fabB; 3-oxoacyl-[acyl-carrier-protein] synthase II: fabF.
- (3R)-3-Hydroxydodecanoyl-[acyl-carrier protein] <=> trans-Dodec-2-enoyl-[acp]. (3R)-3-Hydroxydodecanoyl-[acyl-carrier protein] <=> trans-Dodec-2-enoyl-[acp] + H2O (R04965, EC 4.2.1.59). Catalysed by 3-hydroxyacyl-[acyl-carrier protein] dehydratase / trans-2-decenoyl-[acyl-carrier protein] isomerase: fabA.
- Dodecanoyl-[acyl-carrier protein] + Malonyl-[acyl-carrier protein] => 3-Oxotetradecanoyl-[acp]. Dodecanoyl-[acyl-carrier protein] + Malonyl-[acyl-carrier protein] <=> 3-Oxotetradecanoyl-[acp] + CO2 + Acyl-carrier protein (R04726, EC 2.3.1.179, 2.3.1.41). Catalysed by 3-oxoacyl-[acyl-carrier-protein] synthase I: fabB; 3-oxoacyl-[acyl-carrier-protein] synthase II: fabF.
- (3R)-3-Hydroxytetradecanoyl-[acyl-carrier protein] <=> trans-Tetradec-2-enoyl-[acp]. (3R)-3-Hydroxytetradecanoyl-[acyl-carrier protein] <=> trans-Tetradec-2-enoyl-[acp] + H2O (R04568, EC 4.2.1.59). Catalysed by 3-hydroxyacyl-[acyl-carrier protein] dehydratase / trans-2-decenoyl-[acyl-carrier protein] isomerase: fabA.
- Tetradecanoyl-[acp] + Malonyl-[acyl-carrier protein] => 3-Oxohexadecanoyl-[acp]. Tetradecanoyl-[acp] + Malonyl-[acyl-carrier protein] <=> 3-Oxohexadecanoyl-[acp] + CO2 + Acyl-carrier protein (R04968, EC 2.3.1.179, 2.3.1.41). Catalysed by 3-oxoacyl-[acyl-carrier-protein] synthase I: fabB; 3-oxoacyl-[acyl-carrier-protein] synthase II: fabF.
- (3R)-3-Hydroxypalmitoyl-[acyl-carrier protein] <=> trans-Hexadec-2-enoyl-[acp]. (3R)-3-Hydroxypalmitoyl-[acyl-carrier protein] <=> trans-Hexadec-2-enoyl-[acp] + H2O (R04544, EC 4.2.1.59). Catalysed by 3-hydroxyacyl-[acyl-carrier protein] dehydratase / trans-2-decenoyl-[acyl-carrier protein] isomerase: fabA.
- Acetyl-CoA <=> Malonyl-CoA. ATP + Acetyl-CoA + HCO3- <=> ADP + Orthophosphate + Malonyl-CoA (R00742, EC 6.4.1.2). Catalysed by acetyl-CoA carboxylase, biotin carboxylase subunit: accC (PXD02_07150); acetyl-CoA carboxylase carboxyl transferase subunit beta: accD (PXD02_14260).
- Acyl-[acyl-carrier protein] + Malonyl-[acyl-carrier protein] => 3-Oxoacyl-[acyl-carrier protein]. Acyl-[acyl-carrier protein] + Malonyl-[acyl-carrier protein] <=> 3-Oxoacyl-[acyl-carrier protein] + CO2 + Acyl-carrier protein (R02768, EC 2.3.1.179, 2.3.1.41). Catalysed by 3-oxoacyl-[acyl-carrier-protein] synthase I: fabB; 3-oxoacyl-[acyl-carrier-protein] synthase II: fabF.
- (3R)-3-Hydroxyacyl-[acyl-carrier protein] <=> trans-2,3-Dehydroacyl-[acyl-carrier protein]. (3R)-3-Hydroxyacyl-[acyl-carrier protein] <=> trans-2,3-Dehydroacyl-[acyl-carrier protein] + H2O (R10208, EC 4.2.1.59). Catalysed by 3-hydroxyacyl-[acyl-carrier protein] dehydratase / trans-2-decenoyl-[acyl-carrier protein] isomerase: fabA.
- Hexadecanoyl-[acp] + Malonyl-[acyl-carrier protein] => 3-Oxostearoyl-[acp]. Hexadecanoyl-[acp] + Malonyl-[acyl-carrier protein] <=> 3-Oxostearoyl-[acp] + Acyl-carrier protein + CO2 (R07762, EC 2.3.1.179, 2.3.1.41). Catalysed by 3-oxoacyl-[acyl-carrier-protein] synthase I: fabB; 3-oxoacyl-[acyl-carrier-protein] synthase II: fabF.
- trans-Dec-2-enoyl-[acp] <=> cis-Dec-3-enoyl-[acp] (R07639, EC 5.3.3.14). Catalysed by 3-hydroxyacyl-[acyl-carrier protein] dehydratase / trans-2-decenoyl-[acyl-carrier protein] isomerase: fabA.
